Carnitine biosynthesis in Microsporum canis CBS 113480

Class: Amine and polyamine biosynthesis. Proteins placed by automatic annotation (unreviewed entries).

Other members. Genes: MCYG_00709 (C5FDM5)
